Organism: Thiothrix eikelboomii. Proteins placed by automatic annotation (unreviewed entries).

Sub-pathway: 5-phospho-alpha-D-ribose 1-diphosphate from D-ribose 5-phosphate (route I)
Step 1 of 1: ribose-phosphate diphosphokinase (EC 2.7.6.1). Genes: prs (SAMN02745130_03390, A0A1T4XSK8)
  D-ribose 5-phosphate + ATP = 5-phospho-alpha-D-ribose 1-diphosphate + AMP + H(+) [RHEA:15609]

Pathway: 5-phospho-alpha-D-ribose 1-diphosphate biosynthesis (metabolic intermediate biosynthesis) in Thiothrix eikelboomii.
